L-arabinose degradation via L-ribulose in Haloactinospora alba

Class: Carbohydrate degradation. Proteins placed by automatic annotation (unreviewed entries).

Sub-pathway: D-xylulose 5-phosphate from L-arabinose (bacterial route)
Step 2 of 3: ribulokinase (EC 2.7.1.16). Genes: araB (FHX37_3340, A0A543NNH7)
  D-ribulose + ATP = D-ribulose 5-phosphate + ADP + H(+) [RHEA:17601]
  L-ribulose + ATP = L-ribulose 5-phosphate + ADP + H(+) [RHEA:22072]
